Bacteriochlorophyll biosynthesis in Caldichromatium japonicum

Class: Porphyrin-containing compound metabolism. Proteins placed by automatic annotation (unreviewed entries).

Member: magnesium chelatase (EC 6.6.1.1). Genes: GWK36_08630 (A0A6G7VDE6), bchI (GWK36_08635, A0A6G7VDL1)
  protoporphyrin IX + Mg(2+) + ATP + H2O = Mg-protoporphyrin IX + ADP + phosphate + 3 H(+) [RHEA:13961]
Member: chlorophyllide a reductase (EC 1.3.7.15). Genes: bchZ (GWK36_12630, A0A6G7VFW9)
  3-deacetyl-3-(1-hydroxyethyl)bacteriochlorophyllide a + 2 oxidized [2Fe-2S]-[ferredoxin] + ADP + phosphate = 3-devinyl-3-(1-hydroxyethyl)chlorophyllide a + 2 reduced [2Fe-2S]-[ferredoxin] + ATP + H2O + H(+) [RHEA:48948]
  bacteriochlorophyllide a + 2 oxidized [2Fe-2S]-[ferredoxin] + ADP + phosphate = 3-acetyl-3-devinylchlorophyllide a + 2 reduced [2Fe-2S]-[ferredoxin] + ATP + H2O + H(+) [RHEA:48944]
  3-deacetyl-3-vinylbacteriochlorophyllide a + 2 oxidized [2Fe-2S]-[ferredoxin] + ADP + phosphate = chlorophyllide a + 2 reduced [2Fe-2S]-[ferredoxin] + ATP + H2O + H(+) [RHEA:37051]
Other members. Genes: bchY (GWK36_12635, A0A6G7VFR6)
